Organism: Phyllostachys edulis
Source: MapMan bin assignment (PLAZA 5.0)

Genes assigned to this bin (2):
- PH02Gene20316
- PH02Gene23700

MapMan bin: Cell cycle organisation > organelle division > plastid division > plastid-nucleoid partitioning factor (YLMG1)
Identifier: 13.6.1.6
Parent bin: Cell cycle organisation > organelle division > plastid division
